XMP biosynthesis via de novo pathway in Mycolicibacterium brisbanense

Class: Purine metabolism. Proteins placed by automatic annotation (unreviewed entries).

Sub-pathway: XMP from IMP
Step 1 of 1: IMP dehydrogenase (EC 1.1.1.205). Genes: guaB (RMCB_3885, A0A100W1A2)
  IMP + NAD(+) + H2O = XMP + NADH + H(+) [RHEA:11708]
